Biotin biosynthesis in Nocardioides marmoriginsengisoli

Class: Cofactor biosynthesis. Proteins placed by automatic annotation (unreviewed entries).

Sub-pathway: 7,8-diaminononanoate from 8-amino-7-oxononanoate (SAM route)
Step 1 of 1: adenosylmethionine--8-amino-7-oxononanoate transaminase (EC 2.6.1.62). Genes: bioA (EFK50_01900, A0A3N0CR12)
  (8S)-8-amino-7-oxononanoate + S-adenosyl-L-methionine = S-adenosyl-4-methylsulfanyl-2-oxobutanoate + (7R,8S)-7,8-diammoniononanoate [RHEA:16861]

Sub-pathway: biotin from 7,8-diaminononanoate
Step 1 of 2: dethiobiotin synthase (EC 6.3.3.3). Genes: bioD (EFK50_01910, A0A3N0CQS0)
  (7R,8S)-7,8-diammoniononanoate + CO2 + ATP = (4R,5S)-dethiobiotin + ADP + phosphate + 3 H(+) [RHEA:15805]
Step 2 of 2: biotin synthase (EC 2.8.1.6). Genes: bioB (EFK50_01890, A0A3N0CQT3)
  (4R,5S)-dethiobiotin + (sulfur carrier)-SH + 2 reduced [2Fe-2S]-[ferredoxin] + 2 S-adenosyl-L-methionine = (sulfur carrier)-H + biotin + 2 5'-deoxyadenosine + 2 L-methionine + 2 oxidized [2Fe-2S]-[ferredoxin] [RHEA:22060]
